Pathway: Ribosome - Ethanoligenens harbinense
KEGG pathway eha03010
Organism: Ethanoligenens harbinense (Prokaryotes > Bacteria > Clostridia > Ethanoligenens)
The steps and any description are KEGG's general ones. This genome's genes are matched to them by orthology.
Class: Genetic Information Processing > Translation

Genes:
* Ethha_R0007: 16S ribosomal RNA [K01977]
* Ethha_R0056: 16S ribosomal RNA [K01977]
* Ethha_R0075: 16S ribosomal RNA [K01977]
* Ethha_R0010: 23S ribosomal RNA [K01980]
* Ethha_R0053: 23S ribosomal RNA [K01980]
* Ethha_R0072: 23S ribosomal RNA [K01980]
* Ethha_R0013: 5S ribosomal RNA [K01985]
* Ethha_R0050: 5S ribosomal RNA [K01985]
* Ethha_R0069: 5S ribosomal RNA [K01985]
* Ethha_1458: hydroxymethylbutenyl pyrophosphate reductase [K02945]
* Ethha_2713: RNA binding S1 domain protein [K02945]
* Ethha_1625: ribosomal protein S2 [K02967]
* Ethha_0373: ribosomal protein S3 [K02982]
* Ethha_0395: ribosomal protein S4 [K02986]
* Ethha_0384: ribosomal protein S5 [K02988]
* Ethha_2514: ribosomal protein S6 [K02990]
* Ethha_1072: ribosomal protein S7 [K02992]
* Ethha_0381: ribosomal protein S8 [K02994]
* Ethha_2600: ribosomal protein S9 [K02996]
* Ethha_0366: ribosomal protein S10 [K02946]
* Ethha_0394: 30S ribosomal protein S11 [K02948]
* Ethha_1071: ribosomal protein S12 [K02950]
* Ethha_0393: 30S ribosomal protein S13 [K02952]
* Ethha_0380: ribosomal protein S14 [K02954]
* Ethha_1639: ribosomal protein S15 [K02956]
* Ethha_2069: ribosomal protein S16 [K02959]
* Ethha_0376: 30S ribosomal protein S17 [K02961]
* Ethha_2516: ribosomal protein S18 [K02963]
* Ethha_0371: ribosomal protein S19 [K02965]
* Ethha_2641: ribosomal protein S20 [K02968]
* Ethha_0222: ribosomal protein S21 [K02970]
* Ethha_2076: ribosomal protein L1 [K02863]
* Ethha_0370: ribosomal protein L2 [K02886]
* Ethha_0367: 50S ribosomal protein L3 [K02906]
* Ethha_0368: ribosomal protein L4/L1e [K02926]
* Ethha_0379: 50S ribosomal protein L5 [K02931]
* Ethha_0382: ribosomal protein L6 [K02933]
* Ethha_2284: ribosomal protein L9 [K02939]
* Ethha_2077: ribosomal protein L10 [K02864]
* Ethha_2075: ribosomal protein L11 [K02867]
* Ethha_2078: ribosomal protein L7/L12 [K02935]
* Ethha_2601: ribosomal protein L13 [K02871]
* Ethha_0377: ribosomal protein L14 [K02874]
* Ethha_0386: ribosomal protein L15 [K02876]
* Ethha_0374: ribosomal protein L16 [K02878]
* Ethha_0397: ribosomal protein L17 [K02879]
* Ethha_0383: ribosomal protein L18 [K02881]
* Ethha_0441: ribosomal protein L19 [K02884]
* Ethha_0310: ribosomal protein L20 [K02887]
* Ethha_1648: ribosomal protein L21 [K02888]
* Ethha_0372: ribosomal protein L22 [K02890]
* Ethha_0369: Ribosomal protein L25/L23 [K02892]
* Ethha_0378: ribosomal protein L24 [K02895]
* Ethha_1647: ribosomal protein L27 [K02899]
* Ethha_1555: ribosomal protein L28 [K02902]
* Ethha_0375: ribosomal protein L29 [K02904]
* Ethha_0385: ribosomal protein L30 [K02907]
* Ethha_1053: ribosomal protein L31 [K02909]
* Ethha_1152: ribosomal protein L32 [K02911]
* Ethha_2072: ribosomal protein L33 [K02913]
* Ethha_2800: ribosomal protein L34 [K02914]
* Ethha_0309: ribosomal protein L35 [K02916]
* Ethha_0392: ribosomal protein L36 [K02919]
